Organism: Physcomitrium patens
Source: MapMan bin assignment (MapMan 3, cosmoss V1.6)

Genes assigned to this bin (14):
Pp1s130_293V6.1, Pp1s149_121V6.1, Pp1s227_55V6.1, Pp1s235_88V6.1, Pp1s278_25V6.1, Pp1s329_25V6.1, Pp1s329_25V6.2, Pp1s33_66V6.1, Pp1s370_60V6.1, Pp1s74_222V6.2, Pp1s77_291V6.1, Pp1s90_78V6.1, Pp1s90_83V6.1, Pp1s90_83V6.2

MapMan bin: protein > synthesis > release
Identifier: 29.2.5
Parent bin: protein > synthesis
